MapMan bin: Carbohydrate metabolism > plastidial glycolysis > enolase
Species: Punica granatum
Database: MapMan bin assignment (PLAZA 5.0)
Identifier: 3.12.7
Parent bin: Carbohydrate metabolism > plastidial glycolysis

Genes assigned to this bin (1):
- PGR083G2648
